MapMan bin: RNA biosynthesis > RNA polymerase II-dependent transcription > transcription elongation > SPT6-IWS1 transcription elongation complex > component SPT6
Species: Zea mays
Database: MapMan bin assignment (MapMan store resource 537)
Identifier: 15.3.5.4.1
Parent bin: RNA biosynthesis > RNA polymerase II-dependent transcription > transcription elongation > SPT6-IWS1 transcription elongation complex

Genes assigned to this bin (1):
- LOC103630545 (transcription elongation factor SPT6 homolog)
